MapMan bin: External stimuli response > symbiont > arbuscule branching > transcription factor (RAD1)
Species: Lonicera japonica
Database: MapMan bin assignment (PLAZA 5.0)
Identifier: 26.10.2.3
Parent bin: External stimuli response > symbiont > arbuscule branching

Genes assigned to this bin (6):
- Lj9P475T54
- Lju41C55T5
- Lj2C13G4
- Lj3P1064T75
- Lj7C612T10
- Lj5C99T14
